Transferases: acyltransferases (EC 2.3) in the metabolic network rhea_CLOD6 of Clostridioides difficile (strain 630) (Peptoclostridium difficile)

- beta-ketoacyl-[acyl-carrier-protein] synthase III: 3-oxobutanoyl-[ACP] + CoA + CO2 <=> acetyl-CoA + carboxyacetyl-[acyl-carrier protein] [generic compartment 1]. Genes: CD630_11790. EC 2.3.1.180
- lipoyl(octanoyl) transferase: octanoyl-[ACP] + L-lysyl-[protein] <=> holo-[ACP] + N(6)-octanoyl-L-lysyl-[protein] [generic compartment 1]. Genes: CD630_07330. EC 2.3.1.181
- N(6)-L-threonylcarbamoyladenine synthase: adenosine(37) in tRNA + L-threonylcarbamoyladenylate <=> N(6)-L-threonylcarbamoyladenosine(37) in tRNA + AMP [generic compartment 1]. Genes: CD630_01520. EC 2.3.1.234
- phosphate acyltransferase: a fatty acyl-[ACP] + phosphate <=> holo-[ACP] + an acyl phosphate [generic compartment 1]. Genes: CD630_11780. EC 2.3.1.274
- phosphate propanoyltransferase: propanoyl-CoA + phosphate <=> CoA + propanoyl phosphate [generic compartment 1]. Genes: CD630_19200. EC 2.3.1.222
- acetyl-CoA C-acetyltransferase: acetoacetyl-CoA + CoA <=> 2 acetyl-CoA [generic compartment 1]. Genes: CD630_10590. EC 2.3.1.9
- tetrahydrodipicolinate N-acetyltransferase: acetyl-CoA + (S)-2,3,4,5-tetrahydrodipicolinate + H2O <=> CoA + L-2-acetamido-6-oxoheptanedioate [generic compartment 1]. Genes: CD630_32270. EC 2.3.1.89
- glucosamine-1-phosphate N-acetyltransferase: acetyl-CoA + alpha-D-glucosamine 1-phosphate <=> CoA + N-acetyl-alpha-D-glucosamine 1-phosphate + H(+) [generic compartment 1]. Genes: CD630_35150. EC 2.3.1.157
- acyl phosphate:glycerol-3-phosphate acyltransferase: a 1-acyl-sn-glycero-3-phosphate + phosphate <=> an acyl phosphate + sn-glycerol 3-phosphate [generic compartment 1]. Genes: CD630_26310. EC 2.3.1.275
